One subsystem of 1816691.3 (emmamglass/ProbioticsAndWomensHealth), a genome-scale metabolic model of Cohnella massiliensis: 16 reactions and 22 genes.
The model file names no subsystems; reactions are grouped by the subsystem or pathway that their identifiers have in BiGG, VMH, KEGG or MetaCyc, so a group may be only a fragment of its pathway.
The model names genes by KEGG entries, such as pbk:Back11_46630. These are probably homologs, not this organism's own genes.

1. Aminodeoxychorismate Synthase, EC 2.6.1.85
   L-Glutamine + Chorismate ⇌ L-Glutamate + ADC  (cytosol)
   Genes: pbk:Back11_46630 or cohn:KCTCHS21_00840

2. 7,8-dihydrofolate synthetase, EC 6.3.2.12, 6.3.2.17
   Dihydropteroate + ATP + L-Glutamate → ADP + Phosphate + H+ + Dihydrofolate  (cytosol)
   Genes: cohn:KCTCHS21_19250

3. Aminodeoxychorismate Lyase, EC 4.1.3.38
   ADC → ABEE + Pyruvate + H+  (cytosol)
   Genes: coh:EAV92_19945

4. (2-amino-4-hydroxy-7,8-dihydropteridin-6-yl)methyl-diphosphate:4-aminobenzoate 2-amino-4-hydroxydihydropteridine-6-methenyltransferase, EC 2.5.1.15
   ABEE + 2-Amino-4-hydroxy-6-hydroxymethyl-7-8-dihydropteridinediphosphate → PPi + Dihydropteroate  (cytosol)
   Genes: coh:EAV92_19950

5. 2-Amino-4-hydroxy-6-hydroxymethyl-7,8-dihydropteridine:4-, EC 2.5.1.15
   ABEE + 6-hydroxymethyl dihydropterin ⇌ H2O + Dihydropteroate  (cytosol)
   Genes: coh:EAV92_19950

6. Gtp 8,9-Hydrolase, EC 3.5.4.16
   H2O + GTP → Formamidopyrimidine nucleoside triphosphate + H+  (cytosol)
   Genes: cohn:KCTCHS21_51590 or gsa:FOC50_08435 or leq:BCB68_00525

7. Formamidopyrimidine Nucleoside Triphosphate Amidohydrolase, EC 3.5.4.16
   H2O + Formamidopyrimidine nucleoside triphosphate ⇌ 2,5-Diaminopyrimidine nucleoside triphosphate + Formate + H+  (cytosol)
   Genes: cohn:KCTCHS21_51590 or gsa:FOC50_08435 or leq:BCB68_00525

8. 2,5-Diaminopyrimidine Nucleoside Triphosphate Mutase, EC 3.5.4.16
   2,5-Diaminopyrimidine nucleoside triphosphate ⇌ 2,5-Diamino-6-(5'-triphosphoryl-3',4'-trihydroxy-2'-oxopentyl)- amino-4-oxopyrimidine  (cytosol)
   Genes: cohn:KCTCHS21_51590 or gsa:FOC50_08435 or leq:BCB68_00525

9. 2-Amino-4-Hydroxy-6-(Erythro-1,2,3-Trihydroxypropyl) Dihydropteridine Triphosphate Hydrolase, EC 3.5.4.16
   2,5-Diamino-6-(5'-triphosphoryl-3',4'-trihydroxy-2'-oxopentyl)- amino-4-oxopyrimidine → H2O + 7,8-Dihydroneopterin 3'-triphosphate  (cytosol)
   Genes: cohn:KCTCHS21_51590 or gsa:FOC50_08435 or leq:BCB68_00525

10. 2-Amino-4-Hydroxy-6-(Erythro-1,2,3-Trihydroxypropyl) Dihydropteridine Triphosphate Lyase, EC 4.2.3.12
   7,8-Dihydroneopterin 3'-triphosphate ⇌ 6-Pyruvoyltetrahydropterin + Triphosphate  (cytosol)
   Genes: pjd:Pjdr2_4315 or gjf:M493_05075

11. 7,8-Dihydroneopterin 3'-Triphosphate Acetaldehyde-Lyase (6-Carboxy-5,6,7,8-Tetrahydropterin And Triphosphate-Forming), EC 4.1.2.50
   H2O + 7,8-Dihydroneopterin 3'-triphosphate ⇌ 2-amino-4-oxo-3,4,5,6,7,8-hexahydropteridine-6-carboxylate + H+ + Acetaldehyde + Triphosphate  (cytosol)
   Genes: pjd:Pjdr2_4315 or gjf:M493_05075

12. 2-Amino-4-Hydroxy-6-(Erythro-1,2,3-Trihydroxypropyl) Dihydropteridine Triphosphate Phosphohydrolase (Alkaline Optimum), EC 3.1.3.1
   3 H2O + 7,8-Dihydroneopterin 3'-triphosphate → 3 Phosphate + 2 H+ + Dihydroneopterin  (cytosol)
   Genes: llm:llmg_1854 or bac:BamMC406_4384

13. Dihydroneopterin Aldolase, EC 4.1.2.25
   Dihydroneopterin ⇌ Glycolaldehyde + 6-hydroxymethyl dihydropterin  (cytosol)
   Genes: coh:EAV92_19955

14. 2-amino-4-hydroxy-6-hydroxymethyldihydropteridine diphosphokinase, EC 2.7.6.3
   6-hydroxymethyl dihydropterin + ATP ⇌ 2-Amino-4-hydroxy-6-hydroxymethyl-7-8-dihydropteridinediphosphate + AMP + 2 H+  (cytosol)
   Genes: nin:NADRNF5_0320 or nmr:Nmar_1571 or coh:EAV92_19960 or mwo:MWSIV6_0145

15. Molybdenum Cofactor Biosynthesis Protein 1, EC 4.1.99.18
   H2O + GTP → 8-amino-2,12,12-trihydroxy-4,4a,5a,6,9,10,11,11a,12,12a-decahydro-[1,3,2]dioxaphosphinino[4',5':5,6]pyrano[3,2-g]pteridine 2-oxide + PPi + H+  (cytosol)
   Genes: sis:LS215_1881 or pman:OU5_1791 or tphg:FUT81_11845 or pjd:Pjdr2_4612

16. 7-carboxy-7-carbaguanine:ammonia ligase (ADP-forming), EC 6.3.4.20
   2-amino-4-oxo-4,7-dihydro-3H-pyrrolo[2,3-d]pyrimidine-5-carboxylate + ATP + NH3 → 7-Cyano-7-deazaguanine + H2O + ADP + Phosphate + H+  (cytosol)
   Genes: bmur:ABE28_017810

Genes: coh:EAV92_19945, pjd:Pjdr2_4315, gjf:M493_05075, nin:NADRNF5_0320, nmr:Nmar_1571, coh:EAV92_19960, mwo:MWSIV6_0145, pbk:Back11_46630, cohn:KCTCHS21_00840, cohn:KCTCHS21_19250, cohn:KCTCHS21_51590, gsa:FOC50_08435, leq:BCB68_00525, sis:LS215_1881, pman:OU5_1791, tphg:FUT81_11845, pjd:Pjdr2_4612, bmur:ABE28_017810, coh:EAV92_19955, coh:EAV92_19950, llm:llmg_1854, bac:BamMC406_4384

Subsystem: Folate biosynthesis